Organism: Anabarilius grahami. Proteins placed by automatic annotation (unreviewed entries).

Member: phosphatidylinositol-4,5-bisphosphate 3-kinase (EC 2.7.1.153). Genes: DPX16_2088 (A0A3N0Y0Y0), DPX16_5728 (A0A3N0ZB66)
  a 1,2-diacyl-sn-glycero-3-phospho-(1D-myo-inositol-4,5-bisphosphate) + ATP = a 1,2-diacyl-sn-glycero-3-phospho-(1D-myo-inositol-3,4,5-trisphosphate) + ADP + H(+) [RHEA:21292]
Member: phosphatidylinositol-4,5-bisphosphate 3-kinase (EC 2.7.1.153); non-specific serine/threonine protein kinase (EC 2.7.11.1); phosphatidylinositol 3-kinase (EC 2.7.1.137); phosphatidylinositol-4-phosphate 3-kinase (EC 2.7.1.154). Genes: DPX16_7406 (A0A3N0Z2H9)
  a 1,2-diacyl-sn-glycero-3-phospho-(1D-myo-inositol-4,5-bisphosphate) + ATP = a 1,2-diacyl-sn-glycero-3-phospho-(1D-myo-inositol-3,4,5-trisphosphate) + ADP + H(+) [RHEA:21292]
  L-seryl-[protein] + ATP = O-phospho-L-seryl-[protein] + ADP + H(+) [RHEA:17989]
  a 1,2-diacyl-sn-glycero-3-phospho-(1D-myo-inositol) + ATP = a 1,2-diacyl-sn-glycero-3-phospho-(1D-myo-inositol-3-phosphate) + ADP + H(+) [RHEA:12709]
  a 1,2-diacyl-sn-glycero-3-phospho-(1D-myo-inositol 4-phosphate) + ATP = a 1,2-diacyl-sn-glycero-3-phospho-(1D-myo-inositol-3,4-bisphosphate) + ADP + H(+) [RHEA:18373]
Member: phosphatidylinositol-4,5-bisphosphate 3-kinase (EC 2.7.1.153); non-specific serine/threonine protein kinase (EC 2.7.11.1); phosphatidylinositol 3-kinase (EC 2.7.1.137). Genes: DPX16_12375 (A0A3N0XFU3)
  a 1,2-diacyl-sn-glycero-3-phospho-(1D-myo-inositol-4,5-bisphosphate) + ATP = a 1,2-diacyl-sn-glycero-3-phospho-(1D-myo-inositol-3,4,5-trisphosphate) + ADP + H(+) [RHEA:21292]
  L-seryl-[protein] + ATP = O-phospho-L-seryl-[protein] + ADP + H(+) [RHEA:17989]
  a 1,2-diacyl-sn-glycero-3-phospho-(1D-myo-inositol) + ATP = a 1,2-diacyl-sn-glycero-3-phospho-(1D-myo-inositol-3-phosphate) + ADP + H(+) [RHEA:12709]
  1-octadecanoyl-2-(5Z,8Z,11Z,14Z)-eicosatetraenoyl-sn-glycero-3-phospho-1D-myo-inositol 4,5-bisphosphate + ATP = 1-octadecanoyl-2-(5Z,8Z,11Z,14Z-eicosatetraenoyl)-sn-glycero-3-phospho-(1D-myo-inositol 3,4,5-triphosphate) + ADP + H(+) [RHEA:43396]
  1,2-dioctanoyl-sn-glycero-3-phospho-(1D-myo-inositol-4,5-bisphosphate) + ATP = 1,2-dioctanoyl-sn-glycero-3-phospho-(1D-myo-inositol-3,4,5-trisphosphate) + ADP + H(+) [RHEA:55632]
Member: phosphatidylinositol-4,5-bisphosphate 3-kinase (EC 2.7.1.153); phosphatidylinositol 3-kinase (EC 2.7.1.137). Genes: DPX16_20621 (A0A3N0YLB3)
  a 1,2-diacyl-sn-glycero-3-phospho-(1D-myo-inositol-4,5-bisphosphate) + ATP = a 1,2-diacyl-sn-glycero-3-phospho-(1D-myo-inositol-3,4,5-trisphosphate) + ADP + H(+) [RHEA:21292]
  1-octadecanoyl-2-(5Z,8Z,11Z,14Z)-eicosatetraenoyl-sn-glycero-3-phospho-1D-myo-inositol 4,5-bisphosphate + ATP = 1-octadecanoyl-2-(5Z,8Z,11Z,14Z-eicosatetraenoyl)-sn-glycero-3-phospho-(1D-myo-inositol 3,4,5-triphosphate) + ADP + H(+) [RHEA:43396]
  a 1,2-diacyl-sn-glycero-3-phospho-(1D-myo-inositol) + ATP = a 1,2-diacyl-sn-glycero-3-phospho-(1D-myo-inositol-3-phosphate) + ADP + H(+) [RHEA:12709]

Pathway: phosphatidylinositol phosphate biosynthesis (phospholipid metabolism) in Anabarilius grahami.
